Regulon: KN539349.1_FG001 targets
Species: Oryza longistaminata
Database: PlantRegMap
Method: promoter scan with the factor's binding motif, no further support

Genes with the motif in their promoter (410):
KN539767.1_FG003 KN538761.1_FG033 KN538985.1_FG009 KN539949.1_FG009 AMDW01038142.1_FG001 KN541104.1_FG001 KN539408.1_FG003 KN538733.1_FG001 KN539974.1_FG007 KN539373.1_FG003 KN541960.1_FG004 KN541658.1_FG001 KN539695.1_FG001 KN538899.1_FG012 KN542830.1_FG003 KN538685.1_FG012 KN540795.1_FG001 KN538758.1_FG042 KN538895.1_FG033 KN540425.1_FG002 KN539481.1_FG008 KN540553.1_FG001 KN542636.1_FG001 KN538862.1_FG006 KN539309.1_FG008
KN541982.1_FG004 KN540992.1_FG004 KN540481.1_FG003 KN538751.1_FG056 KN539116.1_FG003 KN538833.1_FG019 KN538698.1_FG069 KN539020.1_FG001 KN538920.1_FG001 KN538727.1_FG010 KN538964.1_FG001 KN538937.1_FG002 KN540865.1_FG002 KN540649.1_FG003 KN539658.1_FG002 KN540968.1_FG002 KN538868.1_FG013 KN539260.1_FG012 KN539067.1_FG001 KN540478.1_FG002 KN539011.1_FG014 KN540357.1_FG002 KN538964.1_FG002 KN539587.1_FG006 KN540007.1_FG002
KN540581.1_FG001 KN538733.1_FG012 KN538682.1_FG143 KN538901.1_FG029 KN540097.1_FG005 KN539674.1_FG002 KN539673.1_FG004 KN539041.1_FG011 KN542166.1_FG001 KN538682.1_FG217 KN539017.1_FG003 KN541514.1_FG002 KN540705.1_FG002 KN540421.1_FG002 KN538828.1_FG043 KN538881.1_FG009 KN539320.1_FG010 KN539953.1_FG001 LTP1 KN540503.1_FG005 KN542968.1_FG001 KN538871.1_FG010 KN539817.1_FG002 KN539256.1_FG008 KN540288.1_FG003
KN539517.1_FG005 KN540063.1_FG001 KN538985.1_FG018 KN538773.1_FG002 KN540557.1_FG003 KN540859.1_FG002 KN543691.1_FG001 KN541348.1_FG003 KN541164.1_FG004 KN541105.1_FG005 KN543619.1_FG001 KN539385.1_FG002 KN538685.1_FG081 KN538996.1_FG003 KN542200.1_FG002 KN539291.1_FG006 KN539008.1_FG003 KN541258.1_FG003 KN539532.1_FG003 KN538684.1_FG159 KN539547.1_FG009 KN539474.1_FG004 KN538783.1_FG028 AMDW01037011.1_FG001 KN541331.1_FG001
KN542522.1_FG002 KN538863.1_FG034 KN539181.1_FG002 KN539135.1_FG001 KN538981.1_FG003 KN541341.1_FG001 KN538733.1_FG003 KN540655.1_FG002 KN540204.1_FG003 KN539528.1_FG015 KN539008.1_FG019 KN538701.1_FG056 KN540395.1_FG003 KN540443.1_FG001 KN540842.1_FG001 KN542807.1_FG001 KN538689.1_FG117 KN539468.1_FG003 KN539248.1_FG002 KN539254.1_FG008 KN543986.1_FG001 KN538695.1_FG073 KN539299.1_FG001 KN538728.1_FG042 KN538818.1_FG009
KN538859.1_FG005 KN540098.1_FG003 KN540894.1_FG001 KN540800.1_FG005 KN541424.1_FG001 KN538728.1_FG006 KN544061.1_FG001 KN539585.1_FG002 KN538867.1_FG018 KN539083.1_FG010 KN539823.1_FG004 KN540443.1_FG008 KN539943.1_FG002 KN539795.1_FG004 KN544648.1_FG001 KN539383.1_FG004 KN542617.1_FG001 KN539576.1_FG005 KN545250.1_FG001 KN542797.1_FG001 KN541411.1_FG002 KN539235.1_FG005 KN541151.1_FG001 KN539453.1_FG013 KN539170.1_FG001
KN538898.1_FG022 KN538689.1_FG045 KN541657.1_FG001 KN538989.1_FG017 KN539900.1_FG005 KN538721.1_FG065 KN539910.1_FG006 KN540204.1_FG005 KN539042.1_FG018 KN538898.1_FG006 KN539976.1_FG009 KN538800.1_FG047 KN539576.1_FG002 KN538754.1_FG007 KN540213.1_FG004 KN538711.1_FG003 KN538681.1_FG103 KN540624.1_FG002 KN541673.1_FG003 KN539126.1_FG005 KN541374.1_FG001 KN540237.1_FG003 KN539346.1_FG001 KN539546.1_FG007 KN539514.1_FG003
KN538893.1_FG037 KN540345.1_FG006 KN539057.1_FG009 KN539214.1_FG008 KN539486.1_FG001 KN538877.1_FG009 KN538750.1_FG014 KN538749.1_FG036 KN539155.1_FG016 KN539216.1_FG011 KN538914.1_FG003 KN541438.1_FG002 KN540431.1_FG004 KN539647.1_FG008 KN539870.1_FG007 KN540261.1_FG005 KN547068.1_FG001 KN539077.1_FG009 KN540872.1_FG003 KN543230.1_FG001 KN539843.1_FG006 KN539260.1_FG004 KN538691.1_FG058 KN540458.1_FG002 KN538993.1_FG006
KN538682.1_FG179 KN541201.1_FG001 KN539116.1_FG016 KN539513.1_FG009 KN538745.1_FG072 KN538720.1_FG014 KN541431.1_FG002 KN541237.1_FG001 KN541911.1_FG001 KN539073.1_FG001 KN540431.1_FG001 KN539524.1_FG003 KN539990.1_FG003 KN538685.1_FG149 KN539171.1_FG013 KN538725.1_FG060 KN541133.1_FG003 KN542922.1_FG002 KN538757.1_FG018 KN539239.1_FG004 KN541354.1_FG002 KN539010.1_FG007 KN540074.1_FG008 KN540194.1_FG005 KN538865.1_FG020
KN539689.1_FG004 AMDW01036475.1_FG001 KN538976.1_FG009 KN538684.1_FG196 KN543079.1_FG002 KN539241.1_FG004 KN538759.1_FG005 KN538685.1_FG151 KN538893.1_FG004 KN542428.1_FG001 KN539963.1_FG013 KN539642.1_FG001 KN542452.1_FG001 KN538691.1_FG141 KN540415.1_FG002 KN539731.1_FG001 KN540997.1_FG002 KN539265.1_FG012 KN541736.1_FG002 KN539290.1_FG004 KN541756.1_FG001 KN538786.1_FG011 KN539755.1_FG006 AMDW01047145.1_FG001 KN540184.1_FG010
AMDW01040753.1_FG001 KN538871.1_FG007 KN540647.1_FG002 KN539810.1_FG004 KN541570.1_FG002 KN540119.1_FG002 KN539310.1_FG017 KN539546.1_FG006 KN541659.1_FG002 KN539691.1_FG001 KN539400.1_FG017 KN539618.1_FG004 KN543634.1_FG001 KN539751.1_FG007 KN540191.1_FG001 KN539916.1_FG003 KN540667.1_FG002 KN539714.1_FG002 KN538699.1_FG042 KN542662.1_FG001 KN538684.1_FG145 KN541731.1_FG002 KN540923.1_FG003 KN539556.1_FG001 KN539293.1_FG006
KN540485.1_FG002 KN539529.1_FG003 KN539688.1_FG003 KN541340.1_FG001 KN543167.1_FG002 KN539185.1_FG005 KN538831.1_FG061 KN539608.1_FG009 KN540388.1_FG003 KN539879.1_FG006 KN538807.1_FG055 KN540497.1_FG008 KN540448.1_FG001 KN543606.1_FG001 KN539228.1_FG006 KN539302.1_FG001 KN539062.1_FG002 KN539824.1_FG004 KN538809.1_FG005 KN539229.1_FG001 KN543027.1_FG001 KN540002.1_FG003 KN541160.1_FG001 KN539220.1_FG010 KN538731.1_FG035
KN538811.1_FG010 KN540579.1_FG004 KN539144.1_FG005 KN539985.1_FG002 KN539021.1_FG009 KN538744.1_FG009 KN540408.1_FG006 KN538982.1_FG011 KN538899.1_FG004 KN540651.1_FG001 KN538684.1_FG015 KN540773.1_FG005 KN539110.1_FG004 KN539326.1_FG004 KN540208.1_FG004 KN540929.1_FG004 KN538713.1_FG097 KN539982.1_FG007 KN538724.1_FG007 KN544715.1_FG001 KN545429.1_FG001 KN540826.1_FG003 KN542733.1_FG002 KN539196.1_FG002 KN538782.1_FG009
KN540326.1_FG002 KN541809.1_FG002 KN540261.1_FG002 KN540859.1_FG001 KN539412.1_FG009 KN539226.1_FG003 KN538717.1_FG081 KN540443.1_FG003 KN539813.1_FG007 KN539103.1_FG003 KN538700.1_FG012 KN538703.1_FG006 KN539202.1_FG006 KN538901.1_FG015 KN542964.1_FG002 KN541710.1_FG003 KN540431.1_FG003 KN540345.1_FG009 KN539175.1_FG013 KN538857.1_FG004 KN541466.1_FG001 KN539939.1_FG002 KN538846.1_FG001 KN538807.1_FG056 KN539309.1_FG006
KN539390.1_FG003 KN539242.1_FG011 KN539095.1_FG007 KN538793.1_FG015 KN539384.1_FG010 KN540823.1_FG004 KN540479.1_FG004 KN538682.1_FG008 KN538682.1_FG020 KN539453.1_FG009 KN538681.1_FG301 KN539960.1_FG007 KN539123.1_FG003 KN540962.1_FG003 KN541732.1_FG003 KN542232.1_FG002 KN539310.1_FG014 KN539810.1_FG002 KN538756.1_FG011 KN538707.1_FG010 KN538772.1_FG013 KN538781.1_FG011 KN539537.1_FG003 KN541130.1_FG003 KN539142.1_FG006
KN539604.1_FG002 KN539706.1_FG004 KN539237.1_FG004 KN538701.1_FG054 KN539923.1_FG005 KN538896.1_FG015 KN539424.1_FG014 KN541038.1_FG003 KN539056.1_FG004 KN539736.1_FG002 KN543333.1_FG001 KN538712.1_FG004 KN540886.1_FG005 KN538770.1_FG031 KN538754.1_FG009 KN539427.1_FG005 KN540418.1_FG001 KN538781.1_FG002 KN539410.1_FG004 KN539315.1_FG011 KN541208.1_FG001 KN539701.1_FG004 KN539079.1_FG009 KN538704.1_FG004 KN538785.1_FG052
KN538691.1_FG050 KN541014.1_FG004 KN540937.1_FG001 KN539617.1_FG004 KN540167.1_FG005 KN541652.1_FG001 KN539015.1_FG011 AMDW01068231.1_FG001 KN540822.1_FG001 KN542032.1_FG001
